# RNA processing > RNA modification > N6-threonylcarbamoylation > mitochondrial tRNA threonylcarbamoyl transferase

Organism: Oropetium thomaeum
Source: MapMan bin assignment (PLAZA 5.0)

Genes assigned to this bin (1):
- Ot_Chr3_g22924

Identifier: 16.5.2.3
Parent bin: RNA processing > RNA modification > N6-threonylcarbamoylation
